Chloroalkane and chloroalkene degradation - Lysinibacillus macroides
KEGG pathway lmac00625
Organism: Lysinibacillus macroides (Prokaryotes > Bacteria > Bacilli > Lysinibacillus)
Derived from the reference map by orthology, which does not show that the pathway is active here.
Class: Metabolism > Xenobiotics biodegradation and metabolism

Reactions:
* Chloroacetaldehyde => Chloroacetic acid. Chloroacetaldehyde + NAD+ + H2O <=> Chloroacetic acid + NADH + H+ (R05286, EC 1.2.1.3). Catalysed by aldehyde dehydrogenase (NAD+): I6G82_17905.
* Chloroacetic acid => Glycolate. Chloroacetic acid + H2O <=> Glycolate + Hydrochloric acid (R05287, EC 3.8.1.2). Catalysed by 2-haloacid dehalogenase: I6G82_06275.
* trans-3-Chloro-2-propene-1-ol => trans-3-Chloroallyl aldehyde. trans-3-Chloro-2-propene-1-ol + NAD+ <=> trans-3-Chloroallyl aldehyde + NADH + H+ (R05233, EC 1.1.1.1). Catalysed by S-(hydroxymethyl)glutathione dehydrogenase / alcohol dehydrogenase: I6G82_17900; alcohol dehydrogenase: I6G82_02380.
* trans-3-Chloroallyl aldehyde => trans-3-Chloroacrylic acid. trans-3-Chloroallyl aldehyde + H2O <=> trans-3-Chloroacrylic acid + 2 H+ (R05237, EC 1.2.1.3). Catalysed by aldehyde dehydrogenase (NAD+): I6G82_17905.
* cis-3-Chloro-2-propene-1-ol => cis-3-Chloroallyl aldehyde. cis-3-Chloro-2-propene-1-ol + NAD+ <=> cis-3-Chloroallyl aldehyde + NADH + H+ (R05234, EC 1.1.1.1). Catalysed by S-(hydroxymethyl)glutathione dehydrogenase / alcohol dehydrogenase: I6G82_17900; alcohol dehydrogenase: I6G82_02380.
* cis-3-Chloroallyl aldehyde => cis-3-Chloroacrylic acid. cis-3-Chloroallyl aldehyde + H2O <=> cis-3-Chloroacrylic acid + 2 H+ (R05238, EC 1.2.1.3). Catalysed by aldehyde dehydrogenase (NAD+): I6G82_17905.
